Pathway: Exopolysaccharide biosynthesis - Actimicrobium sp. CCC2.4
KEGG pathway actb00543
Organism: Actimicrobium sp. CCC2.4 (Prokaryotes > Bacteria > Betaproteobacteria > Actimicrobium)
Genes are placed on KEGG's reference pathway by orthology. The organism may not use every step.
Class: Metabolism > Glycan biosynthesis and metabolism

Extracellular polysaccharides or exopolysaccharides (EPS) are diverse macromolecules synthesized by microorganisms and secreted into the surrounding environment. Major parts of biofilms for bacterial communities are formed by exopolysaccharides, such as colonic acid, alginate, Psl polysaccharide, poly-N-acetyl-glucosamine and vibrio polysaccharide. Other examples of EPSs include amylovoran and stewartan in plant-pathogenic bacteria, as well as industrially used xanthan.

Genes:
RHM62_02265: serine acetyltransferase [K00640; EC 2.3.1.30]
cysE (RHM62_15230): serine O-acetyltransferase [K00640; EC 2.3.1.30]
RHM62_02275: WecB/TagA/CpsF family glycosyltransferase [K13660; EC 2.4.1.-]
RHM62_02235: polysaccharide pyruvyl transferase family protein [K21154; EC 2.5.1.98]
